Organism: Umezawaea tangerina. Proteins placed by automatic annotation (unreviewed entries).

Sub-pathway: L-tryptophan from chorismate
Step 1 of 5: anthranilate synthase (EC 4.1.3.27). Genes: trpE (CLV43_104249, A0A2T0T9S6)
  chorismate + L-glutamine = anthranilate + pyruvate + L-glutamate + H(+) [RHEA:21732]
Step 2 of 5: anthranilate phosphoribosyltransferase (EC 2.4.2.18). Genes: trpD (CLV43_11864, A0A2T0SKU3)
  N-(5-phospho-beta-D-ribosyl)anthranilate + diphosphate = 5-phospho-alpha-D-ribose 1-diphosphate + anthranilate [RHEA:11768]
Step 3 of 5: phosphoribosylanthranilate isomerase (EC 5.3.1.24). Genes: trpF (CLV43_104173, A0A2T0T9K0)
  N-(5-phospho-beta-D-ribosyl)anthranilate = 1-(2-carboxyphenylamino)-1-deoxy-D-ribulose 5-phosphate [RHEA:21540]
Step 4 of 5: indole-3-glycerol-phosphate synthase (EC 4.1.1.48). Genes: trpC (CLV43_104247, A0A2T0T9R8)
  1-(2-carboxyphenylamino)-1-deoxy-D-ribulose 5-phosphate + H(+) = (1S,2R)-1-C-(indol-3-yl)glycerol 3-phosphate + CO2 + H2O [RHEA:23476]
Step 5 of 5: tryptophan synthase (EC 4.2.1.20). Genes: trpB (CLV43_105199, A0A2T0T722), trpA (CLV43_104245, A0A2T0T9R7), trpB (CLV43_104246, A0A2T0T9R9)
  (1S,2R)-1-C-(indol-3-yl)glycerol 3-phosphate + L-serine = D-glyceraldehyde 3-phosphate + L-tryptophan + H2O [RHEA:10532]

Pathway: L-tryptophan biosynthesis (amino-acid biosynthesis) in Umezawaea tangerina.
